Cell Envelope Biosynthesis in Thermoflavimicrobium dichotomicum DSM 44778
Subsystem of EMBL GEMs Thermoflavimicrobium dichotomicum DSM 44778, a genome-scale metabolic model of Thermoflavimicrobium dichotomicum DSM 44778. It holds 111 reactions and 43 genes.
The model file names no subsystems; reactions are grouped by the subsystem or pathway that their identifiers have in BiGG, VMH, KEGG or MetaCyc, so a group may be only a fragment of its pathway.

1. 3-oxoacyl-[acyl-carrier-protein] reductase (n-C4:0) (3OAR40), EC 1.1.1.100
   Acetoacetyl-ACP + H+ + NADPH ⇌ (3R)-3-Hydroxyacyl-[acyl-carrier protein] + NADP+  (cytosol)
   Genes: WP_093229451.1 or WP_093229515.1 or WP_093230566.1 or WP_093230657.1

2. 3-hydroxyacyl-[acyl-carrier-protein] dehydratase (n-C4:0) (3HAD40), EC 4.2.1.58
   (3R)-3-Hydroxyacyl-[acyl-carrier protein] → But-2-enoyl-[acyl-carrier protein] + H2O  (cytosol)

3. Enoyl-[acyl-carrier-protein] reductase (NADH) (n-C4:0) (EAR40x), EC 2.3.1.-
   But-2-enoyl-[acyl-carrier protein] + H+ + NADH → Butyryl-ACP (n-C4:0ACP) + NAD+  (cytosol)
   Genes: WP_093227046.1 or WP_093229347.1

4. 3-oxoacyl-[acyl-carrier-protein] synthase (n-C6:0) (3OAS60), EC 2.3.1.86
   Butyryl-ACP (n-C4:0ACP) + H+ + Malonyl-[acyl-carrier protein] → 3-Oxohexanoyl-[acyl-carrier protein] + Acyl carrier protein + CO2  (cytosol)
   Genes: WP_093227152.1 or WP_093228584.1 or WP_093230884.1 or WP_093230968.1

5. 3-oxoacyl-[acyl-carrier-protein] reductase (n-C6:0) (3OAR60), EC 2.3.1.86
   3-Oxohexanoyl-[acyl-carrier protein] + H+ + NADPH ⇌ (R)-3-Hydroxyhexanoyl-[acyl-carrier protein] + NADP+  (cytosol)
   Genes: WP_093229451.1 or WP_093229515.1 or WP_093230566.1 or WP_093230657.1

6. 3-hydroxyacyl-[acyl-carrier-protein] dehydratase (n-C6:0) (3HAD60), EC 4.2.1.59
   (R)-3-Hydroxyhexanoyl-[acyl-carrier protein] → H2O + Trans-Hex-2-enoyl-[acyl-carrier protein]  (cytosol)

7. Enoyl-[acyl-carrier-protein] reductase (NADH) (n-C6:0) (EAR60x), EC 2.3.1.-
   H+ + NADH + Trans-Hex-2-enoyl-[acyl-carrier protein] → Hexanoyl-ACP (n-C6:0ACP) + NAD+  (cytosol)
   Genes: WP_093227046.1 or WP_093229347.1

8. 3-oxoacyl-[acyl-carrier-protein] synthase (n-C8:0) (3OAS80), EC 2.3.1.86
   H+ + Hexanoyl-ACP (n-C6:0ACP) + Malonyl-[acyl-carrier protein] → 3-Oxooctanoyl-[acyl-carrier protein] + Acyl carrier protein + CO2  (cytosol)
   Genes: WP_093227152.1 or WP_093228584.1 or WP_093230884.1 or WP_093230968.1

9. 3-oxoacyl-[acyl-carrier-protein] reductase (n-C8:0) (3OAR80), EC 2.3.1.86
   3-Oxooctanoyl-[acyl-carrier protein] + H+ + NADPH ⇌ (R)-3-Hydroxyoctanoyl-[acyl-carrier protein] + NADP+  (cytosol)
   Genes: WP_093229451.1 or WP_093229515.1 or WP_093230566.1 or WP_093230657.1

10. 3-hydroxyacyl-[acyl-carrier-protein] dehydratase (n-C8:0) (3HAD80), EC 4.2.1.59
   (R)-3-Hydroxyoctanoyl-[acyl-carrier protein] → H2O + Trans-Oct-2-enoyl-[acyl-carrier protein]  (cytosol)

11. Enoyl-[acyl-carrier-protein] reductase (NADH) (n-C8:0) (EAR80x), EC 2.3.1.-
   H+ + NADH + Trans-Oct-2-enoyl-[acyl-carrier protein] → NAD+ + Octanoyl-ACP (n-C8:0ACP)  (cytosol)
   Genes: WP_093227046.1 or WP_093229347.1

12. 3-oxoacyl-[acyl-carrier-protein] synthase (n-C10:0) (3OAS100), EC 2.3.1.86
   H+ + Malonyl-[acyl-carrier protein] + Octanoyl-ACP (n-C8:0ACP) → 3-Oxodecanoyl-[acyl-carrier protein] + Acyl carrier protein + CO2  (cytosol)
   Genes: WP_093227152.1 or WP_093228584.1 or WP_093230884.1 or WP_093230968.1

13. 3-oxoacyl-[acyl-carrier-protein] reductase (n-C10:0) (3OAR100), EC 2.3.1.86
   3-Oxodecanoyl-[acyl-carrier protein] + H+ + NADPH ⇌ (R)-3-Hydroxydecanoyl-[acyl-carrier protein] + NADP+  (cytosol)
   Genes: WP_093229451.1 or WP_093229515.1 or WP_093230566.1 or WP_093230657.1

14. 3-hydroxyacyl-[acyl-carrier-protein] dehydratase (n-C10:0) (3HAD100), EC 4.2.1.59
   (R)-3-Hydroxydecanoyl-[acyl-carrier protein] → H2O + Trans-Dec-2-enoyl-[acyl-carrier protein]  (cytosol)

15. Enoyl-[acyl-carrier-protein] reductase (NADH) (n-C10:0) (EAR100x), EC 2.3.1.-
   H+ + NADH + Trans-Dec-2-enoyl-[acyl-carrier protein] → Decanoyl-ACP (n-C10:0ACP) + NAD+  (cytosol)
   Genes: WP_093227046.1 or WP_093229347.1

16. 3-oxoacyl-[acyl-carrier-protein] synthase (n-C12:0) (3OAS120), EC 2.3.1.86
   Decanoyl-ACP (n-C10:0ACP) + H+ + Malonyl-[acyl-carrier protein] → 3-Oxododecanoyl-[acyl-carrier protein] + Acyl carrier protein + CO2  (cytosol)
   Genes: WP_093227152.1 or WP_093228584.1 or WP_093230884.1 or WP_093230968.1

17. 3-oxoacyl-[acyl-carrier-protein] reductase (n-C12:0) (3OAR120), EC 2.3.1.86
   3-Oxododecanoyl-[acyl-carrier protein] + H+ + NADPH ⇌ (R)-3-Hydroxydodecanoyl-[acyl-carrier protein] + NADP+  (cytosol)
   Genes: WP_093229451.1 or WP_093229515.1 or WP_093230566.1 or WP_093230657.1

18. 3-hydroxyacyl-[acyl-carrier-protein] dehydratase (n-C12:0) (3HAD120), EC 4.2.1.59
   (R)-3-Hydroxydodecanoyl-[acyl-carrier protein] → H2O + Trans-Dodec-2-enoyl-[acyl-carrier protein]  (cytosol)

19. Enoyl-[acyl-carrier-protein] reductase (NADH) (n-C12:0) (EAR120x), EC 2.3.1.-
   H+ + NADH + Trans-Dodec-2-enoyl-[acyl-carrier protein] → Dodecanoyl-ACP (n-C12:0ACP) + NAD+  (cytosol)
   Genes: WP_093227046.1 or WP_093229347.1

20. 3-oxoacyl-[acyl-carrier-protein] synthase (n-C14:0) (3OAS140), EC 2.3.1.86
   Dodecanoyl-ACP (n-C12:0ACP) + H+ + Malonyl-[acyl-carrier protein] → 3-Oxotetradecanoyl-[acyl-carrier protein] + Acyl carrier protein + CO2  (cytosol)
   Genes: WP_093227152.1 or WP_093228584.1 or WP_093230884.1 or WP_093230968.1

21. 3-oxoacyl-[acyl-carrier-protein] reductase (n-C14:0) (3OAR140), EC 2.3.1.86
   3-Oxotetradecanoyl-[acyl-carrier protein] + H+ + NADPH ⇌ (R)-3-Hydroxytetradecanoyl-[acyl-carrier protein] + NADP+  (cytosol)
   Genes: WP_093229451.1 or WP_093229515.1 or WP_093230566.1 or WP_093230657.1

22. 3-hydroxyacyl-[acyl-carrier-protein] dehydratase (n-C14:0) (3HAD140), EC 4.2.1.59
   (R)-3-Hydroxytetradecanoyl-[acyl-carrier protein] → H2O + Trans-Tetradec-2-enoyl-[acyl-carrier protein]  (cytosol)

23. Enoyl-[acyl-carrier-protein] reductase (NADH) (n-C14:0) (EAR140x), EC 2.3.1.-
   H+ + NADH + Trans-Tetradec-2-enoyl-[acyl-carrier protein] → Myristoyl-ACP (n-C14:0ACP) + NAD+  (cytosol)
   Genes: WP_093227046.1 or WP_093229347.1

24. 3-oxoacyl-[acyl-carrier-protein] synthase (n-C16:0) (3OAS160), EC 2.3.1.86
   H+ + Malonyl-[acyl-carrier protein] + Myristoyl-ACP (n-C14:0ACP) → 3-Oxohexadecanoyl-[acyl-carrier protein] + Acyl carrier protein + CO2  (cytosol)
   Genes: WP_093227152.1 or WP_093228584.1 or WP_093230884.1 or WP_093230968.1

25. 3-oxoacyl-[acyl-carrier-protein] reductase (n-C16:0) (3OAR160), EC 2.3.1.86
   3-Oxohexadecanoyl-[acyl-carrier protein] + H+ + NADPH ⇌ R-3-hydroxypalmitoyl-[acyl-carrier protein] + NADP+  (cytosol)
   Genes: WP_093229451.1 or WP_093229515.1 or WP_093230566.1 or WP_093230657.1

26. 3-hydroxyacyl-[acyl-carrier-protein] dehydratase (n-C16:0) (3HAD160), EC 4.2.1.59
   R-3-hydroxypalmitoyl-[acyl-carrier protein] → H2O + Trans-Hexadec-2-enoyl-[acyl-carrier protein]  (cytosol)

27. Enoyl-[acyl-carrier-protein] reductase (NADH) (n-C16:0) (EAR160x), EC 1.3.1.9
   H+ + NADH + Trans-Hexadec-2-enoyl-[acyl-carrier protein] → NAD+ + Palmitoyl-ACP (n-C16:0ACP)  (cytosol)
   Genes: WP_093227046.1 or WP_093229347.1

28. 3-oxoacyl-[acyl-carrier-protein] synthase (n-C18:0) (3OAS180), EC 2.3.1.41
   H+ + Malonyl-[acyl-carrier protein] + Palmitoyl-ACP (n-C16:0ACP) → 3-Oxooctadecanoyl-[acyl-carrier protein] + Acyl carrier protein + CO2  (cytosol)
   Genes: WP_093227152.1 or WP_093228584.1 or WP_093230884.1 or WP_093230968.1

29. 3-oxoacyl-[acyl-carrier-protein] reductase (n-C18:0) (3OAR180), EC 1.1.1.100
   3-Oxooctadecanoyl-[acyl-carrier protein] + H+ + NADPH ⇌ (R)-3-Hydroxyoctadecanoyl-[acyl-carrier protein] + NADP+  (cytosol)
   Genes: WP_093229451.1 or WP_093229515.1 or WP_093230566.1 or WP_093230657.1

30. 3-hydroxyacyl-[acyl-carrier-protein] dehydratase (n-C18:0) (3HAD180), EC 4.2.1.61
   (R)-3-Hydroxyoctadecanoyl-[acyl-carrier protein] → H2O + Trans-octadec-2-enoyl-[acyl-carrier protein]  (cytosol)

31. Enoyl-[acyl-carrier-protein] reductase (NADH) (n-C18:0) (EAR180x), EC 1.3.1.9
   H+ + NADH + Trans-octadec-2-enoyl-[acyl-carrier protein] → NAD+ + Octadecanoyl-ACP (n-C18:0ACP)  (cytosol)
   Genes: WP_093227046.1 or WP_093229347.1

32. Enoyl-[acyl-carrier-protein] reductase (NADPH) (n-C18:0) (EAR180y), EC 1.3.1.10
   H+ + NADPH + Trans-octadec-2-enoyl-[acyl-carrier protein] → NADP+ + Octadecanoyl-ACP (n-C18:0ACP)  (cytosol)
   Genes: WP_093227046.1

33. Acyl-[acyl-carrier-protein] synthetase (n-C14:0) (AACPS1), EC 6.2.1.20
   Acyl carrier protein + ATP + Tetradecanoate (n-C14:0) → AMP + Myristoyl-ACP (n-C14:0ACP) + Diphosphate  (cytosol)
   Genes: WP_093226901.1

34. Acyl-[acyl-carrier-protein] synthetase  (n-C14:1) (AACPS2), EC 6.2.1.20
   Acyl carrier protein + ATP + Tetradecenoate (n-C14:1) → AMP + Diphosphate + Cis-tetradec-7-enoyl-[acyl-carrier protein] (n-C14:1)  (cytosol)
   Genes: WP_093226901.1

35. 3-oxoacyl-[acyl-carrier-protein] synthase (n-C16:1) (3OAS161), EC 2.3.1.41
   H+ + Malonyl-[acyl-carrier protein] + Cis-tetradec-7-enoyl-[acyl-carrier protein] (n-C14:1) → 3-oxo-cis-palm-9-eoyl-[acyl-carrier protein] + Acyl carrier protein + CO2  (cytosol)
   Genes: WP_093227152.1 or WP_093230884.1 or WP_093230968.1

36. 3-oxoacyl-[acyl-carrier-protein] reductase (n-C16:1) (3OAR161), EC 1.1.1.100
   3-oxo-cis-palm-9-eoyl-[acyl-carrier protein] + H+ + NADPH → (R)-3-hydroxy-cis-palm-9-eoyl-[acyl-carrier protein] + NADP+  (cytosol)
   Genes: WP_093229451.1 or WP_093229515.1 or WP_093230566.1 or WP_093230657.1

37. 3-hydroxyacyl-[acyl-carrier-protein] dehydratase (n-C16:1) (3HAD161), EC 4.2.1.61
   (R)-3-hydroxy-cis-palm-9-eoyl-[acyl-carrier protein] → H2O + Trans-3-cis-9-palmitoleoyl-[acyl-carrier protein]  (cytosol)

38. Enoyl-[acyl-carrier-protein] reductase (NADH) (n-C16:1) (EAR161x), EC 1.3.1.9
   H+ + NADH + Trans-3-cis-9-palmitoleoyl-[acyl-carrier protein] → Cis-hexadec-9-enoyl-[acyl-carrier protein] (n-C16:1) + NAD+  (cytosol)
   Genes: WP_093227046.1 or WP_093229347.1

39. 3-oxoacyl-[acyl-carrier-protein] synthase (n-C18:1) (3OAS181), EC 2.3.1.179
   H+ + Cis-hexadec-9-enoyl-[acyl-carrier protein] (n-C16:1) + Malonyl-[acyl-carrier protein] → 3-oxo-cis-vacc-11-enoyl-[acyl-carrier protein] + Acyl carrier protein + CO2  (cytosol)
   Genes: WP_093227152.1 or WP_093228584.1 or WP_093230884.1 or WP_093230968.1

40. 3-oxoacyl-[acyl-carrier-protein] reductase (n-C18:1) (3OAR181), EC 1.1.1.100
   3-oxo-cis-vacc-11-enoyl-[acyl-carrier protein] + H+ + NADPH → (R)-3-hydroxy-cis-vacc-11-enoyl-[acyl-carrier protein] + NADP+  (cytosol)
   Genes: WP_093229451.1 or WP_093229515.1 or WP_093230566.1 or WP_093230657.1

41. 3-hydroxyacyl-[acyl-carrier-protein] dehydratase (n-C18:1) (3HAD181), EC 4.2.1.61
   (R)-3-hydroxy-cis-vacc-11-enoyl-[acyl-carrier protein] → H2O + Trans-3-cis-11-vacceoyl-[acyl-carrier protein]  (cytosol)

42. Enoyl-[acyl-carrier-protein] reductase (NADH) (n-C18:1) (EAR181x), EC 1.3.1.9
   H+ + NADH + Trans-3-cis-11-vacceoyl-[acyl-carrier protein] → NAD+ + Cis-octadec-11-enoyl-[acyl-carrier protein] (n-C18:1)  (cytosol)
   Genes: WP_093227046.1 or WP_093229347.1

43. Enoyl-[acyl-carrier-protein] reductase (NADPH) (n-C18:1) (EAR181y), EC 1.3.1.10
   H+ + NADPH + Trans-3-cis-11-vacceoyl-[acyl-carrier protein] → NADP+ + Cis-octadec-11-enoyl-[acyl-carrier protein] (n-C18:1)  (cytosol)
   Genes: WP_093227046.1

44. Acyl-[acyl-carrier-protein] synthetase  (n-C16:0) (AACPS3), EC 6.2.1.20
   Acyl carrier protein + ATP + Hexadecanoate (n-C16:0) → AMP + Palmitoyl-ACP (n-C16:0ACP) + Diphosphate  (cytosol)
   Genes: WP_093226901.1

45. Acyl-[acyl-carrier-protein] synthetase  (n-C16:1) (AACPS4)
   Acyl carrier protein + ATP + Hexadecenoate (n-C16:1) → AMP + Cis-hexadec-9-enoyl-[acyl-carrier protein] (n-C16:1) + Diphosphate  (cytosol)
   Genes: WP_093226901.1

46. Acyl-[acyl-carrier-protein] synthetase  (n-C18:1) (AACPS5)
   Acyl carrier protein + ATP + Octadecenoate (n-C18:1) → AMP + Cis-octadec-11-enoyl-[acyl-carrier protein] (n-C18:1) + Diphosphate  (cytosol)
   Genes: WP_093226901.1

47. Acyl-[acyl-carrier-protein] synthetase  (n-C18:0) (AACPS6), EC 6.2.1.20
   Acyl carrier protein + ATP + Octadecanoate (n-C18:0) → AMP + Octadecanoyl-ACP (n-C18:0ACP) + Diphosphate  (cytosol)
   Genes: WP_093226901.1

48. Acyl-[acyl-carrier-protein] synthetase  (n-C12:0) (AACPS7), EC 6.2.1.
   Acyl carrier protein + ATP + Dodecanoate (n-C12:0) → AMP + Dodecanoyl-ACP (n-C12:0ACP) + Diphosphate  (cytosol)
   Genes: WP_093226901.1

49. Enoyl-[acyl-carrier-protein] reductase (NADPH) (n-C16:1) (EAR161y), EC 1.3.1.10
   H+ + NADPH + Trans-3-cis-9-palmitoleoyl-[acyl-carrier protein] → Cis-hexadec-9-enoyl-[acyl-carrier protein] (n-C16:1) + NADP+  (cytosol)
   Genes: WP_093227046.1

50. Enoyl-[acyl-carrier-protein] reductase (NADPH) (n-C16:0) (EAR160y), EC 1.3.1.10
   H+ + NADPH + Trans-Hexadec-2-enoyl-[acyl-carrier protein] → NADP+ + Palmitoyl-ACP (n-C16:0ACP)  (cytosol)
   Genes: WP_093227046.1

51. Enoyl-[acyl-carrier-protein] reductase (NADPH) (n-C14:0) (EAR140y), EC 2.3.1.86
   H+ + NADPH + Trans-Tetradec-2-enoyl-[acyl-carrier protein] → Myristoyl-ACP (n-C14:0ACP) + NADP+  (cytosol)
   Genes: WP_093227046.1

52. Enoyl-[acyl-carrier-protein] reductase (NADPH) (n-C12:0) (EAR120y), EC 2.3.1.86
   H+ + NADPH + Trans-Dodec-2-enoyl-[acyl-carrier protein] → Dodecanoyl-ACP (n-C12:0ACP) + NADP+  (cytosol)
   Genes: WP_093227046.1

53. Enoyl-[acyl-carrier-protein] reductase (NADPH) (n-C10:0) (EAR100y), EC 2.3.1.86
   H+ + NADPH + Trans-Dec-2-enoyl-[acyl-carrier protein] → Decanoyl-ACP (n-C10:0ACP) + NADP+  (cytosol)
   Genes: WP_093227046.1

54. Trans-2-decenoyl-ACP isomerase (T2DECAI)
   Trans-Dec-2-enoyl-[acyl-carrier protein] ⇌ Cis-dec-3-enoyl-[acyl-carrier protein] (n-C10:1)  (cytosol)

55. 3-oxoacyl-[acyl-carrier-protein] synthase (n-C12:1) (3OAS121), EC 2.3.1.41
   Cis-dec-3-enoyl-[acyl-carrier protein] (n-C10:1) + H+ + Malonyl-[acyl-carrier protein] → 3-oxo-cis-dodec-5-enoyl-[acyl-carrier protein] + Acyl carrier protein + CO2  (cytosol)
   Genes: WP_093227152.1 or WP_093230884.1 or WP_093230968.1

56. 3-oxoacyl-[acyl-carrier-protein] reductase (n-C12:1) (3OAR121), EC 1.1.1.100
   3-oxo-cis-dodec-5-enoyl-[acyl-carrier protein] + H+ + NADPH → (R)-3-hydroxy-cis-dodec-5-enoyl-[acyl-carrier protein] + NADP+  (cytosol)
   Genes: WP_093229451.1 or WP_093229515.1 or WP_093230566.1 or WP_093230657.1

57. 3-hydroxyacyl-[acyl-carrier-protein] dehydratase (n-C12:1) (3HAD121), EC 4.2.1.61
   (R)-3-hydroxy-cis-dodec-5-enoyl-[acyl-carrier protein] → H2O + Trans-3-cis-5-dodecenoyl-[acyl-carrier protein]  (cytosol)

58. Enoyl-[acyl-carrier-protein] reductase (NADH) (n-C12:1) (EAR121x), EC 1.3.1.9
   H+ + NADH + Trans-3-cis-5-dodecenoyl-[acyl-carrier protein] → Cis-dodec-5-enoyl-[acyl-carrier protein] (n-C12:1) + NAD+  (cytosol)
   Genes: WP_093227046.1 or WP_093229347.1

59. 3-oxoacyl-[acyl-carrier-protein] synthase (n-C14:1) (3OAS141), EC 2.3.1.41
   Cis-dodec-5-enoyl-[acyl-carrier protein] (n-C12:1) + H+ + Malonyl-[acyl-carrier protein] → 3-oxo-cis-myristol-7-eoyl-[acyl-carrier protein] + Acyl carrier protein + CO2  (cytosol)
   Genes: WP_093227152.1 or WP_093230884.1 or WP_093230968.1

60. 3-oxoacyl-[acyl-carrier-protein] reductase (n-C14:1) (3OAR141), EC 1.1.1.100
   3-oxo-cis-myristol-7-eoyl-[acyl-carrier protein] + H+ + NADPH → (R)-3-hydroxy-cis-myristol-7-eoyl-[acyl-carrier protein] + NADP+  (cytosol)
   Genes: WP_093229451.1 or WP_093229515.1 or WP_093230566.1 or WP_093230657.1

61. 3-hydroxyacyl-[acyl-carrier-protein] dehydratase (n-C14:1) (3HAD141), EC 4.2.1.61
   (R)-3-hydroxy-cis-myristol-7-eoyl-[acyl-carrier protein] → H2O + Trans-3-cis-7-myristoleoyl-[acyl-carrier protein]  (cytosol)

62. Enoyl-[acyl-carrier-protein] reductase (NADH) (n-C14:1) (EAR141x), EC 1.3.1.9
   H+ + NADH + Trans-3-cis-7-myristoleoyl-[acyl-carrier protein] → NAD+ + Cis-tetradec-7-enoyl-[acyl-carrier protein] (n-C14:1)  (cytosol)
   Genes: WP_093227046.1 or WP_093229347.1

63. Enoyl-[acyl-carrier-protein] reductase (NADPH) (n-C14:1) (EAR141y), EC 1.3.1.10
   H+ + NADPH + Trans-3-cis-7-myristoleoyl-[acyl-carrier protein] → NADP+ + Cis-tetradec-7-enoyl-[acyl-carrier protein] (n-C14:1)  (cytosol)
   Genes: WP_093227046.1

64. Enoyl-[acyl-carrier-protein] reductase (NADPH) (n-C12:1) (EAR121y), EC 1.3.1.10
   H+ + NADPH + Trans-3-cis-5-dodecenoyl-[acyl-carrier protein] → Cis-dodec-5-enoyl-[acyl-carrier protein] (n-C12:1) + NADP+  (cytosol)
   Genes: WP_093227046.1

65. Enoyl-[acyl-carrier-protein] reductase (NADPH) (n-C8:0) (EAR80y), EC 2.3.1.86
   H+ + NADPH + Trans-Oct-2-enoyl-[acyl-carrier protein] → NADP+ + Octanoyl-ACP (n-C8:0ACP)  (cytosol)
   Genes: WP_093227046.1

66. Enoyl-[acyl-carrier-protein] reductase (NADPH) (n-C6:0) (EAR60y), EC 2.3.1.86
   H+ + NADPH + Trans-Hex-2-enoyl-[acyl-carrier protein] → Hexanoyl-ACP (n-C6:0ACP) + NADP+  (cytosol)
   Genes: WP_093227046.1

67. Enoyl-[acyl-carrier-protein] reductase (NADPH) (n-C4:0) (EAR40y), EC 2.3.1.86
   But-2-enoyl-[acyl-carrier protein] + H+ + NADPH → Butyryl-ACP (n-C4:0ACP) + NADP+  (cytosol)
   Genes: WP_093227046.1

68. D-alanine-D-alanine ligase (reversible) (ALAALAr), EC 6.3.2.4
   2 D-Alanine + ATP ⇌ ADP + D-Alanyl-D-alanine + H+ + Phosphate  (cytosol)
   Genes: WP_093230173.1 or WP_093230834.1 or WP_093231382.1

69. UDP-N-acetylmuramoyl-L-alanyl-D-glutamyl-meso-2,6-diaminopimeloyl-D-alanyl-D-alanine synthetase (UGMDDS), EC 6.3.2.10
   D-Alanyl-D-alanine + ATP + UDP-N-acetylmuramoyl-L-alanyl-D-gamma-glutamyl-meso-2,6-diaminopimelate → ADP + H+ + Phosphate + UDP-N-acetylmuramoyl-L-alanyl-D-glutamyl-meso-2,6-diaminopimeloyl-D-alanyl-D-alanine  (cytosol)
   Genes: WP_093228728.1 or WP_093230532.1

70. Phospho-N-acetylmuramoyl-pentapeptide-transferase (meso-2,6-diaminopimelate) (PAPPT3), EC 2.7.8.13
   Undecaprenyl phosphate + UDP-N-acetylmuramoyl-L-alanyl-D-glutamyl-meso-2,6-diaminopimeloyl-D-alanyl-D-alanine → Undecaprenyl-diphospho-N-acetylmuramoyl-L-alanyl-D-glutamyl-meso-2,6-diaminopimeloyl-D-alanyl-D-alanine + UMP  (cytosol)
   Genes: WP_093228727.1

71. UDP-N-acetylglucosamine-N-acetylmuramyl-(pentapeptide)pyrophosphoryl-undecaprenol N-acetylglucosamine transferase (UAGPT3), EC 2.4.1.227
   UDP-N-acetyl-D-glucosamine + Undecaprenyl-diphospho-N-acetylmuramoyl-L-alanyl-D-glutamyl-meso-2,6-diaminopimeloyl-D-alanyl-D-alanine → H+ + Undecaprenyl-diphospho-N-acetylmuramoyl-(N-acetylglucosamine)-L-ala-D-glu-meso-2,6-diaminopimeloyl-D-ala-D-ala + UDP  (cytosol)
   Genes: WP_093228368.1 or WP_093228721.1

72. Ethanolamine ammonia-lyase (ETHAAL), EC 4.3.1.7
   Ethanolamine → Acetaldehyde + Ammonium  (cytosol)

73. Fatty-acid-CoA ligase (decanoate transport via vectoral Co-A coupling) (FACOAL100t2pp)
   ATP [cytosol] + CoA [cytosol] + Decanoate (n-C10:0) [periplasm] + H+ [periplasm] → AMP [cytosol] + Decanoyl-CoA (n-C10:0CoA) [cytosol] + H+ [cytosol] + Diphosphate [cytosol]
   Genes: WP_093228891.1 or WP_093229148.1 or WP_093230592.1 or WP_093231621.1

74. Fatty-acid-CoA ligase (dodecanoate transport via vectoral Co-A coupling) (FACOAL120t2pp)
   ATP [cytosol] + CoA [cytosol] + Dodecanoate (n-C12:0) [periplasm] + H+ [periplasm] → AMP [cytosol] + Dodecanoyl-CoA (n-C12:0CoA) [cytosol] + H+ [cytosol] + Diphosphate [cytosol]
   Genes: WP_093228891.1 or WP_093229148.1 or WP_093230592.1 or WP_093231621.1

75. Fatty-acid-CoA thioesterase (dodecanoate) (FACOAE120), EC 3.1.2.2
   Dodecanoyl-CoA (n-C12:0CoA) + H2O → CoA + Dodecanoate (n-C12:0) + H+  (cytosol)

76. Fatty-acid-CoA ligase (tetradecanoate transport via vectoral Co-A coupling) (FACOAL140t2pp)
   ATP [cytosol] + CoA [cytosol] + H+ [periplasm] + Tetradecanoate (n-C14:0) [periplasm] → AMP [cytosol] + H+ [cytosol] + Diphosphate [cytosol] + Tetradecanoyl-CoA (n-C14:0CoA) [cytosol]
   Genes: WP_093228891.1 or WP_093229148.1 or WP_093230592.1 or WP_093231621.1

77. Fatty-acid-CoA thioesterase (tetradecanoate) (FACOAE140), EC 3.1.2.2
   H2O + Tetradecanoyl-CoA (n-C14:0CoA) → CoA + H+ + Tetradecanoate (n-C14:0)  (cytosol)
   Genes: WP_093231548.1

78. Fatty-acid-CoA ligase (tetradecenoate transport via vectoral Co-A coupling) (FACOAL141t2pp)
   ATP [cytosol] + CoA [cytosol] + H+ [periplasm] + Tetradecenoate (n-C14:1) [periplasm] → AMP [cytosol] + H+ [cytosol] + Diphosphate [cytosol] + Tetradecenoyl-CoA (n-C14:1CoA) [cytosol]
   Genes: WP_093228891.1 or WP_093229148.1 or WP_093230592.1 or WP_093231621.1

79. Fatty-acid-CoA ligase (hexadecanoate transport via vectoral Co-A coupling) (FACOAL160t2pp)
   ATP [cytosol] + CoA [cytosol] + H+ [periplasm] + Hexadecanoate (n-C16:0) [periplasm] → AMP [cytosol] + H+ [cytosol] + Palmitoyl-CoA (n-C16:0CoA) [cytosol] + Diphosphate [cytosol]
   Genes: WP_093228891.1 or WP_093229148.1 or WP_093230592.1 or WP_093231621.1

80. Fatty-acid-CoA thioesterase (hexadecanoate) (FACOAE160), EC 3.1.2.22
   H2O + Palmitoyl-CoA (n-C16:0CoA) → CoA + H+ + Hexadecanoate (n-C16:0)  (cytosol)
   Genes: WP_093231548.1

81. Fatty-acid-CoA ligase (hexadecenoate transport via vectoral Co-A coupling) (FACOAL161t2pp)
   ATP [cytosol] + CoA [cytosol] + H+ [periplasm] + Hexadecenoate (n-C16:1) [periplasm] → AMP [cytosol] + H+ [cytosol] + Hexadecenoyl-CoA (n-C16:1CoA) [cytosol] + Diphosphate [cytosol]
   Genes: WP_093228891.1 or WP_093229148.1 or WP_093230592.1 or WP_093231621.1

82. Fatty-acid-CoA thioesterase (hexadecenoate) (FACOAE161)
   H2O + Hexadecenoyl-CoA (n-C16:1CoA) → CoA + H+ + Hexadecenoate (n-C16:1)  (cytosol)
   Genes: WP_093231548.1

83. Fatty-acid-CoA ligase (octadecanoate transport via vectoral Co-A coupling) (FACOAL180t2pp)
   ATP [cytosol] + CoA [cytosol] + H+ [periplasm] + Octadecanoate (n-C18:0) [periplasm] → AMP [cytosol] + H+ [cytosol] + Diphosphate [cytosol] + Stearoyl-CoA (n-C18:0CoA) [cytosol]
   Genes: WP_093228891.1 or WP_093229148.1 or WP_093230592.1 or WP_093231621.1

84. Fatty-acid-CoA ligase (octadecenoate transport via vectoral Co-A coupling) (FACOAL181t2pp)
   ATP [cytosol] + CoA [cytosol] + H+ [periplasm] + Octadecenoate (n-C18:1) [periplasm] → AMP [cytosol] + H+ [cytosol] + Octadecenoyl-CoA (n-C18:1CoA) [cytosol] + Diphosphate [cytosol]
   Genes: WP_093228891.1 or WP_093229148.1 or WP_093230592.1 or WP_093231621.1

85. Fatty-acid-CoA thioesterase (octadecenoate) (FACOAE181)
   H2O + Octadecenoyl-CoA (n-C18:1CoA) → CoA + H+ + Octadecenoate (n-C18:1)  (cytosol)

86. Fatty-acid-CoA ligase (hexanoate transport via vectoral Co-A coupling) (FACOAL60t2pp)
   ATP [cytosol] + CoA [cytosol] + H+ [periplasm] + Hexanoate (n-C6:0) [periplasm] → AMP [cytosol] + H+ [cytosol] + Hexanoyl-CoA (n-C6:0CoA) [cytosol] + Diphosphate [cytosol]
   Genes: WP_093228891.1 or WP_093229148.1 or WP_093230592.1 or WP_093231621.1

87. Fatty-acid-CoA ligase (octanoate transport via vectoral Co-A coupling) (FACOAL80t2pp)
   ATP [cytosol] + CoA [cytosol] + H+ [periplasm] + Octanoate (n-C8:0) [periplasm] → AMP [cytosol] + H+ [cytosol] + Octanoyl-CoA (n-C8:0CoA) [cytosol] + Diphosphate [cytosol]
   Genes: WP_093228891.1 or WP_093229148.1 or WP_093230592.1 or WP_093231621.1

88. Glucosamine-1-phosphate N-acetyltransferase (G1PACT), EC 2.3.1.157
   Acetyl-CoA + D-Glucosamine 1-phosphate → N-Acetyl-D-glucosamine 1-phosphate + CoA + H+  (cytosol)
   Genes: WP_093229828.1

89. UDP-N-acetylglucosamine diphosphorylase (UAGDP), EC 2.7.7.23
   N-Acetyl-D-glucosamine 1-phosphate + H+ + UTP → Diphosphate + UDP-N-acetyl-D-glucosamine  (cytosol)
   Genes: WP_093229828.1 or WP_093231730.1

90. UDP-N-acetylglucosamine 1-carboxyvinyltransferase (UAGCVT), EC 2.5.1.7
   Phosphoenolpyruvate + UDP-N-acetyl-D-glucosamine → Phosphate + UDP-N-acetyl-3-O-(1-carboxyvinyl)-D-glucosamine  (cytosol)
   Genes: WP_093227308.1 or WP_093227366.1

91. UDP-N-acetylenolpyruvoylglucosamine reductase (UAPGR), EC 1.3.1.98
   H+ + NADPH + UDP-N-acetyl-3-O-(1-carboxyvinyl)-D-glucosamine → NADP+ + UDP-N-acetylmuramate  (cytosol)
   Genes: WP_093229003.1

92. UDP-N-acetylmuramoyl-L-alanine synthetase (UAMAS), EC 6.3.2.8
   L-Alanine + ATP + UDP-N-acetylmuramate → ADP + H+ + Phosphate + UDP-N-acetylmuramoyl-L-alanine  (cytosol)
   Genes: WP_093227067.1 or WP_093230147.1

93. UDP-N-acetylmuramoyl-L-alanyl-D-glutamate synthetase (UAMAGS), EC 6.3.2.9
   ATP + D-Glutamate + UDP-N-acetylmuramoyl-L-alanine → ADP + H+ + Phosphate + UDP-N-acetylmuramoyl-L-alanyl-D-glutamate  (cytosol)
   Genes: WP_093228725.1

94. UDP-N-acetylmuramoyl-L-alanyl-D-glutamyl-meso-2,6-diaminopimelate synthetase (UAAGDS), EC 6.3.2.13
   Meso-2,6-Diaminoheptanedioate + ATP + UDP-N-acetylmuramoyl-L-alanyl-D-glutamate → ADP + H+ + Phosphate + UDP-N-acetylmuramoyl-L-alanyl-D-gamma-glutamyl-meso-2,6-diaminopimelate  (cytosol)
   Genes: WP_093228730.1 or WP_093230812.1

95. UTP-glucose-1-phosphate uridylyltransferase (irreversible) (GALUi), EC 2.7.7.9
   D-Glucose 1-phosphate + H+ + UTP → Diphosphate + UDPglucose  (cytosol)

96. UDPglucose 6-dehydrogenase (UDPGD), EC 1.1.1.22
   H2O + 2 NAD+ + UDPglucose → 3 H+ + 2 NADH + UDP-D-glucuronate  (cytosol)
   Genes: WP_093227290.1

97. Glutamine-fructose-6-phosphate transaminase (GF6PTA), EC 2.6.1.16
   D-Fructose 6-phosphate + L-Glutamine → D-Glucosamine 6-phosphate + L-Glutamate  (cytosol)
   Genes: WP_093231273.1

98. Phosphoglucosamine mutase (PGAMT), EC 5.4.2.10
   D-Glucosamine 1-phosphate ⇌ D-Glucosamine 6-phosphate  (cytosol)
   Genes: WP_093231274.1

99. Glutamate racemase (GLUR), EC 5.1.1.3
   D-Glutamate ⇌ L-Glutamate  (cytosol)
   Genes: WP_093230199.1

100. Murein D,D-carboxypeptidase (murein5p3p) (periplasm) (MDDCP5ex), EC 3.4.16.4
   H2O + Two linked disacharide pentapeptide and tripeptide murein units (uncrosslinked, middle of chain) → D-Alanine + Two linked disacharide tetrapeptide and tripeptide murein units (uncrosslinked, middle of chain)  (extracellular space)
   Genes: WP_093229564.1

101. Myo-inositol 1-phosphatase (MI1PP), EC 3.1.3.25
   H2O + 1D-myo-Inositol 1-phosphate → Myo-Inositol + Phosphate  (cytosol)
   Genes: WP_093231763.1

102. Murein polymerizing transglycosylase (MPTGex)
   2 Undecaprenyl-diphospho-N-acetylmuramoyl-(N-acetylglucosamine)-L-ala-D-glu-meso-2,6-diaminopimeloyl-D-ala-D-ala → 2 H+ + Two linked disacharide pentapeptide murein units (uncrosslinked, middle of chain) + 2 Undecaprenyl diphosphate  (extracellular space)
   Genes: WP_093228452.1

103. Murein crosslinking transpeptidase 1A:(A2pm->D-ala) (periplasm) (MCTP1Aex)
   Two linked disacharide pentapeptide murein units (uncrosslinked, middle of chain) → D-Alanine + Two disacharide linked murein units, pentapeptide crosslinked tetrapeptide (A2pm->D-ala) (middle of chain)  (extracellular space)
   Genes: WP_093228452.1

104. Murein D,D-carboxypeptidase (murein5px4p) (periplasm) (MDDCP1ex), EC 3.4.16.4
   H2O + Two disacharide linked murein units, pentapeptide crosslinked tetrapeptide (A2pm->D-ala) (middle of chain) → D-Alanine + Two disacharide linked murein units, tetrapeptide corsslinked tetrapeptide (A2pm->D-ala) (middle of chain)  (extracellular space)
   Genes: WP_093229564.1

105. Murein crosslinking transpeptidase 1B:(A2pm->A2pm) (periplasm) (MCTP1Bex)
   Two linked disacharide pentapeptide murein units (uncrosslinked, middle of chain) → D-Alanyl-D-alanine + Two disacharide linked murein units, pentapeptide corsslinked tripeptide (A2pm->A2pm) (middle of chain)  (extracellular space)
   Genes: WP_093228452.1

106. Murein D,D-carboxypeptidase (murein5p5p) (periplasm) (MDDCP3ex), EC 3.4.16.4
   H2O + Two linked disacharide pentapeptide murein units (uncrosslinked, middle of chain) → D-Alanine + Two linked disacharide pentapeptide and tetrapeptide murein units (uncrosslinked, middle of chain)  (extracellular space)
   Genes: WP_093229564.1

107. Murein D,D-carboxypeptidase (murein5p4p) (periplasm) (MDDCP4ex), EC 3.4.16.4
   H2O + Two linked disacharide pentapeptide and tetrapeptide murein units (uncrosslinked, middle of chain) → D-Alanine + Two linked disacharide tetrapeptide murein units (uncrosslinked, middle of chain)  (extracellular space)
   Genes: WP_093229564.1

108. Murein polymerizing transglycosylase 2 (three linked units) (MPTG2ex)
   Two linked disacharide pentapeptide murein units (uncrosslinked, middle of chain) + Undecaprenyl-diphospho-N-acetylmuramoyl-(N-acetylglucosamine)-L-ala-D-glu-meso-2,6-diaminopimeloyl-D-ala-D-ala → H+ + Three linked disacharide pentapeptide murein units (uncrosslinked, middle of chain) + Undecaprenyl diphosphate  (extracellular space)
   Genes: WP_093228452.1

109. Murein crosslinking transpeptidase 1A:(A2pm->D-ala) (periplasm) (MCTP2Aex)
   Three linked disacharide pentapeptide murein units (uncrosslinked, middle of chain) → 2 D-Alanine + Three disacharide linked murein units (pentapeptide crosslinked tetrapeptide (A2pm->D-ala) tetrapeptide corsslinked tetrapeptide (A2pm->D-ala)) (middle of chain)  (extracellular space)
   Genes: WP_093228452.1

110. Murein D,D-carboxypeptidase (murein5px4px4p) (periplasm) (MDDCP2ex), EC 3.4.16.4
   H2O + Three disacharide linked murein units (pentapeptide crosslinked tetrapeptide (A2pm->D-ala) tetrapeptide corsslinked tetrapeptide (A2pm->D-ala)) (middle of chain) → D-Alanine + Three disacharide linked murein units (tetrapeptide crosslinked tetrapeptide (A2pm->D-ala) & tetrapeptide corsslinked tetrapeptide (A2pm->D-ala)) (middle of chain)  (extracellular space)
   Genes: WP_093229564.1

111. Undecaprenyl-diphosphatase (UDCPDP)
   H2O + Undecaprenyl diphosphate → H+ + Phosphate + Undecaprenyl phosphate  (cytosol)
   Genes: WP_093228280.1 or WP_093228645.1

Genes: WP_093229451.1, WP_093229515.1, WP_093230566.1, WP_093230657.1, WP_093227152.1, WP_093228584.1, WP_093230884.1, WP_093230968.1, WP_093226901.1, WP_093230173.1, WP_093230834.1, WP_093231382.1, WP_093227046.1, WP_093229347.1, WP_093231548.1, WP_093228891.1, WP_093229148.1, WP_093230592.1, WP_093231621.1, WP_093229828.1, WP_093231273.1, WP_093230199.1, WP_093228452.1, WP_093229564.1, WP_093231763.1, WP_093228727.1, WP_093231274.1, WP_093228730.1, WP_093230812.1, WP_093227308.1, WP_093227366.1, WP_093231730.1, WP_093228368.1, WP_093228721.1, WP_093228725.1, WP_093227067.1, WP_093230147.1, WP_093229003.1, WP_093228280.1, WP_093228645.1, WP_093227290.1, WP_093228728.1, WP_093230532.1